Two-component system - Aminobacterium sp. MB27-C1
KEGG pathway amiz02020
Organism: Aminobacterium sp. MB27-C1 (Prokaryotes > Bacteria > Synergistota > Aminobacterium)
The steps and any description are KEGG's general ones. This genome's genes are matched to them by orthology.
Class: Environmental Information Processing > Signal transduction

## Interactions and regulation (reference wiring, genes placed by orthology)
Orthophosphate is linked to RBH88_01005 [phoR] (relation type not given).
RBH88_01005 [phoR] activates RBH88_01010 [phoB1] by phosphorylation.
RBH88_01455 [degS]/RBH88_04245 [degS] activates RBH88_04250 [degU] by phosphorylation.
RBH88_09070 [qseB] induces expression of RBH88_02230 [fliA] and RBH88_02130 [motA].
The complex of RBH88_02210 [cheA] + RBH88_00200 [mcp] group (RBH88_00200 [mcp], RBH88_01565 [mcp], RBH88_04020 [mcp], RBH88_06105 [mcp], RBH88_09500 [mcp], RBH88_11330 [mcp]) + RBH88_09335 [cheW]/RBH88_10105 [cheW] activates RBH88_02155 [cheY] and RBH88_02205 [cheB] by phosphorylation.
RBH88_02205 [cheB] inhibits RBH88_00200 [mcp] group by demethylation.
RBH88_06040 [cheR] activates RBH88_00200 [mcp] group by methylation.
(S)-Malate is linked to RBH88_09975 [yufL] (relation type not given).
RBH88_09975 [yufL] activates RBH88_11320 [malR].
RBH88_11320 [malR] induces expression of RBH88_00310 [ME2]/RBH88_03135 [ME2]/RBH88_10275 [ME2].
flgM inhibits RBH88_02230 [fliA].

## Genes
RBH88_01005: ATP-binding protein [K07636; EC 2.7.13.3]
RBH88_01010: response regulator transcription factor [K07658]
RBH88_01035: phosphate ABC transporter substrate-binding protein [K02040]
RBH88_10720: phosphate ABC transporter substrate-binding protein [K02040]
RBH88_06700: DegQ family serine endoprotease [K04771; EC 3.4.21.107]
RBH88_09070: response regulator transcription factor [K07666]
RBH88_02230: FliA/WhiG family RNA polymerase sigma factor [K02405]
RBH88_02130: motility protein A [K02556]
RBH88_10280: tripartite tricarboxylate transporter permease [K07793]
RBH88_11215: tripartite tricarboxylate transporter permease [K07793]
RBH88_08090: tripartite tricarboxylate transporter TctB family protein [K07794]
RBH88_10285: tripartite tricarboxylate transporter TctB family protein [K07794]
RBH88_11220: tripartite tricarboxylate transporter TctB family protein [K07794]
RBH88_08095: tripartite tricarboxylate transporter substrate binding protein [K07795]
RBH88_10290: tripartite tricarboxylate transporter substrate binding protein [K07795]
RBH88_11225: tripartite tricarboxylate transporter substrate binding protein [K07795]
dnaA (RBH88_11025): chromosomal replication initiator protein DnaA [K02313]
mprF (RBH88_08230): bifunctional lysylphosphatidylglycerol flippase/synthetase MprF [K14205; EC 2.3.2.3]
RBH88_09660: M15 family metallopeptidase [K08641; EC 3.4.13.22]
RBH88_00195: HTH domain-containing protein [K11692]
RBH88_09970: response regulator [K11692]
RBH88_09975: transporter substrate-binding domain-containing protein [K11614; EC 2.7.13.3]
RBH88_11320: response regulator [K11615]
RBH88_00310: malic enzyme-like NAD(P)-binding protein [K00027; EC 1.1.1.38]
RBH88_03135: malic enzyme-like NAD(P)-binding protein [K00027; EC 1.1.1.38]
RBH88_10275: malic enzyme-like NAD(P)-binding protein [K00027; EC 1.1.1.38]
csrA (RBH88_06890): carbon storage regulator CsrA [K03563]
RBH88_01455: histidine kinase [K07777; EC 2.7.13.3]
RBH88_04245: histidine kinase [K07777; EC 2.7.13.3]
RBH88_04250: response regulator transcription factor [K07692]
RBH88_04255: Flp family type IVb pilin [K02651]
cpaB (RBH88_04275): Flp pilus assembly protein CpaB [K02279]
RBH88_04280: pilus assembly protein N-terminal domain-containing protein [K02280]
RBH88_04285: response regulator [K02282]
RBH88_04290: CpaF family protein [K02283; EC 7.4.2.8]
RBH88_04295: type II secretion system F family protein [K12510]
RBH88_04300: type II secretion system F family protein [K12511]
RBH88_02790: glutamine synthetase III [K01915; EC 6.3.1.2]
RBH88_04230: CoA transferase subunit A [K01034; EC 2.8.3.8, 2.8.3.9]
RBH88_04235: 3-oxoacid CoA-transferase subunit B [K01035; EC 2.8.3.8, 2.8.3.9]
RBH88_04240: thiolase family protein [K00626; EC 2.3.1.9]
RBH88_06040: protein-glutamate O-methyltransferase CheR [K00575; EC 2.1.1.80]
RBH88_00200: methyl-accepting chemotaxis protein [K03406]
RBH88_01565: methyl-accepting chemotaxis protein [K03406]
RBH88_04020: methyl-accepting chemotaxis protein [K03406]
RBH88_06105: methyl-accepting chemotaxis protein [K03406]
RBH88_09500: methyl-accepting chemotaxis protein [K03406]
RBH88_11330: methyl-accepting chemotaxis protein [K03406]
RBH88_09335: chemotaxis protein CheW [K03408]
RBH88_10105: chemotaxis protein CheW [K03408]
RBH88_02210: chemotaxis protein CheA [K03407; EC 2.7.13.3]
RBH88_02155: response regulator [K03413]
RBH88_02205: chemotaxis response regulator protein-glutamate methylesterase [K03412; EC 3.1.1.61, 3.5.1.44]
RBH88_03470: TRAP transporter large permease [K11690]
RBH88_03585: TRAP transporter large permease subunit [K11690]
RBH88_01670: TRAP transporter large permease [K11690]
RBH88_01925: TRAP transporter large permease [K11690]
glsA (RBH88_08105): glutaminase A [K01425; EC 3.5.1.2]
RBH88_07995: TolC family protein [K12340]
RBH88_09265: TolC family protein [K12340]
wecB (RBH88_00735): UDP-N-acetylglucosamine 2-epimerase (non-hydrolyzing) [K01791; EC 5.1.3.14]
wecB (RBH88_05665): UDP-N-acetylglucosamine 2-epimerase (non-hydrolyzing) [K01791; EC 5.1.3.14]
flgM (RBH88_06915): flagellar biosynthesis anti-sigma factor FlgM [K02398]
